Target: NF1
Organism: Homo sapiens
Evidence: text mining, prediction, high-throughput screens or automatic expansion of pathway diagrams; not curated as such by hand
Identifier: P21359
Protein name: Neurofibromin

Text-mined or predicted regulation:
- CDK1 (Cyclin-dependent kinase 1) acts on NF1 [NetworKIN; PMID 17570479]
- MAPK8 (Mitogen-activated protein kinase 8) acts on NF1 [NetworKIN; PMID 17570479]
- CEBPG (CCAAT/enhancer-binding protein gamma) induces transcription of NF1 [ExTRI; PMID 11145742, 1718972, 2023930]
- TFAP2A (Transcription factor AP-2-alpha) induces transcription of NF1 [ExTRI, RegNetwork, TRED, DoRothEA confidence D; PMID 7576307, 8024598]
- CEBPB (CCAAT/enhancer-binding protein beta) induces transcription of NF1 [ExTRI; PMID 11145742]
- E2F4 (Transcription factor E2F4) regulates transcription of NF1 [HTRIdb, PAZAR, DoRothEA confidence D; PMID 17531812]
- EGR1 (Early growth response protein 1) induces transcription of NF1 [ExTRI, PAZAR, DoRothEA confidence D; PMID 15297375]
- FOS (Protein c-Fos) induces transcription of NF1 [ExTRI, JASPAR, PAZAR, DoRothEA confidence C; PMID 8938978]
- FOXD2 (Forkhead box protein D2) induces transcription of NF1 [ExTRI; PMID 9287317]
- HNF4A (Hepatocyte nuclear factor 4-alpha) induces transcription of NF1 [ExTRI; PMID 2023930]
- IRF2 (Interferon regulatory factor 2) induces transcription of NF1 [ExTRI; PMID 17200120]
- JUN (Transcription factor Jun) induces transcription of NF1 [ExTRI; PMID 18342022]
- JUNB (Transcription factor JunB) induces transcription of NF1 [ExTRI; PMID 8938978]
- MYB (Transcriptional activator Myb) induces transcription of NF1 [ExTRI; PMID 18440323]
- MYOD1 (Myoblast determination protein 1) induces transcription of NF1 [ExTRI; PMID 12234688]
- NKX2-5 (Homeobox protein Nkx-2.5) induces transcription of NF1 [ExTRI; PMID 12234688]
- NR5A1 (Steroidogenic factor 1) induces transcription of NF1 [ExTRI; PMID 11145742]
- POU6F2 (POU domain, class 6, transcription factor 2) induces transcription of NF1 [ExTRI; PMID 3198608]
- SP3 (Transcription factor Sp3) induces transcription of NF1 [ExTRI; PMID 15297375]
- STAT5A (Signal transducer and activator of transcription 5A) induces transcription of NF1 [ExTRI; PMID 16180719]
- TFAP4 (Transcription factor AP-4) induces transcription of NF1 [ExTRI; PMID 12234688]
- TP53 (Cellular tumor antigen p53) induces transcription of NF1 [ExTRI, PAZAR, DoRothEA confidence D; PMID 18440323]
- Transcription factors without a cited paper, each regulates transcription of NF1: ESR1, GATA2, GATA3, MITF, PRDM14, SOX2, STAT1, TAL1, TFAP2C [PAZAR, DoRothEA confidence D]; ETS1 [JASPAR, PAZAR, DoRothEA confidence C]; GTF2B, HIF1A [ReMap, DoRothEA confidence D]; HOXA9 [HOCOMOCO, JASPAR, ReMap, DoRothEA confidence C]; JUND [ENCODE-proximal]
- Phosphorylation at Ser864 by CDK1 [KEA; PMID 17570479]; MAPK8 [KEA; PMID 17570479]
- Phosphorylation at Ser2515 by CDK1 [KEA; PMID 17570479]; MAPK8 [KEA; PMID 17570479]
- Phosphorylation at Ser2829 by PRKCA [KEA; PMID 17570479]